Atrazine degradation in Methylobacterium extorquens (strain ATCC 14718 / DSM 1338 / AM1)
Subsystem of Path2Models BMID000000140508, a genome-scale metabolic model of Methylobacterium extorquens (strain ATCC 14718 / DSM 1338 / AM1). It holds 6 reactions and 18 genes.
The model assigns no subsystems; reactions are grouped by the KEGG pathway of their KEGG reaction, so a group may be only a fragment of its pathway. Arrows are two-way because the pipeline did not curate directions.

1. Urea amidohydrolase, EC 3.5.1.5
   2 H(+) + urea + H2O ⇌ CO(2) + 2 NH4(+)  (intracellular)
   Genes: Mex_1p0975 or Mex_1p0976 or Mex_1p1073 or Mex_1p1074 or Mex_1p1075 or Mex_1p3224 or Mex_1p3227 or MetaCyc_GBY6_1023_MONOMER or MetaCyc_GBY6_932_MONOMER or MetaCyc_GBY6_933_MONOMER or MetaCyc_GBY6_1025_MONOMER or MetaCyc_GBY6_3065_MONOMER or MetaCyc_GBY6_3068_MONOMER

2. urea-1-carboxylate amidohydrolase, EC 3.5.1.54
   3 H(+) + urea-1-carboxylate + H2O ⇌ 2 CO(2) + 2 NH4(+)  (intracellular)
   Genes: Mex_1p4092 or MetaCyc_GBY6_3855_MONOMER

3. 4-(ethylamino)-2-hydroxy-6-(isopropylamino)-1,3,5-triazine ethylaminohydrolase, EC 3.5.99.3
   H2O + 4-amino-6-chloro-1,3,5-triazin-2-ol ⇌ 2 H(+) + ammelide + Cl(-)  (intracellular)
   Genes: Mex_1p3231

4. Atrazine chlorohydrolase, EC 3.8.1.8
   H2O + atrazine ⇌ H(+) + 4-ethylamino-6-isopropylamino-1,3,5-triazin-2-ol + Cl(-)  (intracellular)
   Genes: MetaCyc_GBY6_3072_MONOMER

5. 4-(Ethylamino)-2-hydroxy-6-(isopropylamino)-1,3,5-triazine ethylaminohydrolase, EC 3.5.99.3
   H(+) + 4-ethylamino-6-isopropylamino-1,3,5-triazin-2-ol + H2O ⇌ N-isopropylammelide + ethylamine  (intracellular)
   Genes: Mex_1p3231 or MetaCyc_GBY6_3072_MONOMER

6. N-Isopropylammelide isopropylaminohydrolase, EC 3.5.99.4
   H(+) + N-isopropylammelide + H2O ⇌ cyanuric acid + isopropylaminium  (intracellular)
   Genes: MetaCyc_GBY6_1577_MONOMER